A KEGG organism pathway
Organism: Simiduia litorea (Prokaryotes > Bacteria > other Gammaproteobacteria > Simiduia)
Genes are placed on KEGG's reference pathway by orthology. The organism may not use every step.
Only part of this genome's gene assignments is listed here.

Reaction sequence 1 (genes listed for only part of it)
Step 1: L-Glutamate => L-Glutamyl-tRNA(Glu). tRNA(Glu) + L-Glutamate + ATP <=> L-Glutamyl-tRNA(Glu) + Diphosphate + AMP (R05578, EC 6.1.1.17). Catalysed by glutamyl-tRNA synthetase: gltX (R50072_13640).
Step 2: L-Glutamyl-tRNA(Glu) => (S)-4-Amino-5-oxopentanoate. L-Glutamyl-tRNA(Glu) + NADPH + H+ <=> (S)-4-Amino-5-oxopentanoate + tRNA(Glu) + NADP+ (R04109, EC 1.2.1.70). Catalysed by glutamyl-tRNA reductase: hemA (R50072_04420).
Step 3: (S)-4-Amino-5-oxopentanoate => 5-Aminolevulinate. 5-Aminolevulinate <=> (S)-4-Amino-5-oxopentanoate (R02272, EC 5.4.3.8). Catalysed by glutamate-1-semialdehyde 2,1-aminomutase: hemL (R50072_04200).
Step 4: 5-Aminolevulinate => Porphobilinogen. 2 5-Aminolevulinate <=> Porphobilinogen + 2 H2O (R00036, EC 4.2.1.24). Catalysed by porphobilinogen synthase: hemB (R50072_14880).
Step 5: Porphobilinogen => Hydroxymethylbilane. 4 Porphobilinogen + H2O <=> Hydroxymethylbilane + 4 Ammonia (R00084, EC 2.5.1.61). Catalysed by hydroxymethylbilane synthase: hemC (R50072_01500).
Step 6: Hydroxymethylbilane => Uroporphyrinogen III. Reaction R03165.
Step 7: Uroporphyrinogen III => Coproporphyrinogen III. Uroporphyrinogen III <=> Coproporphyrinogen III + 4 CO2 (R03197, EC 4.1.1.37). Catalysed by uroporphyrinogen decarboxylase: hemE (R50072_31680).
Step 8: Coproporphyrinogen III => Protoporphyrinogen IX. Coproporphyrinogen III + Oxygen <=> Protoporphyrinogen IX + 2 CO2 + 2 H2O (R03220, EC 1.3.3.3). Catalysed by coproporphyrinogen III oxidase: hemF (R50072_00180). Alternatively: Coproporphyrinogen III + 2 S-Adenosyl-L-methionine <=> Protoporphyrinogen IX + 2 CO2 + 2 L-Methionine + 2 5'-Deoxyadenosine (R06895, EC 1.3.98.3). Catalysed by oxygen-independent coproporphyrinogen III oxidase: hemN (R50072_24370).
Step 9: Protoporphyrinogen IX => Protoporphyrin. Protoporphyrinogen IX + 3 Acceptor <=> Protoporphyrin + 3 Reduced acceptor (R12605, EC 1.3.99.-). Catalysed by protoporphyrinogen IX oxidase: hemJ (R50072_04230).
Step 10: Protoporphyrin => Heme. Protoporphyrin + Fe2+ <=> Heme + 2 H+ (R00310, EC 4.98.1.1). Catalysed by protoporphyrin/coproporphyrin ferrochelatase: hemH (R50072_16540).

Further reactions
- Uroporphyrinogen III => Precorrin 2. 2 S-Adenosyl-L-methionine + Uroporphyrinogen III <=> 2 S-Adenosyl-L-homocysteine + Precorrin 2 (R03194, EC 2.1.1.107). Catalysed by uroporphyrin-III C-methyltransferase: hemX (R50072_01520).
- Cob(II)yrinate a,c diamide => Adenosyl cobyrinate a,c diamide. 2 ATP + 2 Cob(II)yrinate a,c diamide + [Reduced NADPH---hemoprotein reductase] <=> 2 Triphosphate + 2 Adenosyl cobyrinate a,c diamide + [Oxidized NADPH---hemoprotein reductase] (R12184, EC 2.5.1.17). Catalysed by cob(I)alamin adenosyltransferase: cobO (R50072_32110).
- Adenosyl cobinamide => Adenosyl cobinamide phosphate. Adenosyl cobinamide + ATP <=> Adenosyl cobinamide phosphate + ADP (R05221, EC 2.7.1.156). Catalysed by adenosylcobinamide kinase / adenosylcobinamide-phosphate guanylyltransferase: cobU (R50072_02670).
- Adenosyl cobinamide => Adenosyl cobinamide phosphate. Adenosyl cobinamide + GTP <=> Adenosyl cobinamide phosphate + GDP (R06558, EC 2.7.1.156). Catalysed by adenosylcobinamide kinase / adenosylcobinamide-phosphate guanylyltransferase: cobU.
- Adenosyl cobinamide phosphate => Adenosine-GDP-cobinamide. Adenosyl cobinamide phosphate + GTP <=> Adenosine-GDP-cobinamide + Diphosphate (R05222, EC 2.7.7.62). Catalysed by adenosylcobinamide kinase / adenosylcobinamide-phosphate guanylyltransferase: cobU.
- Dimethylbenzimidazole => N1-(5-Phospho-alpha-D-ribosyl)-5,6-dimethylbenzimidazole. Nicotinate D-ribonucleotide + Dimethylbenzimidazole <=> Nicotinate + N1-(5-Phospho-alpha-D-ribosyl)-5,6-dimethylbenzimidazole + H+ (R04148, EC 2.4.2.21). Catalysed by nicotinate-nucleotide--dimethylbenzimidazole phosphoribosyltransferase: cobT (R50072_02680).
- Coproporphyrin III => Fe-coproporphyrin III. Fe-coproporphyrin III + 2 H+ <=> Coproporphyrin III + Fe2+ (R11329, EC 4.99.1.9). Catalysed by protoporphyrin/coproporphyrin ferrochelatase: hemH.
- Cob(I)yrinate a,c diamide => Adenosyl cobyrinate a,c diamide. Cob(I)yrinate a,c diamide + ATP <=> Adenosyl cobyrinate a,c diamide + Triphosphate (R05220, EC 2.5.1.17). Catalysed by cob(I)alamin adenosyltransferase: cobO.
- Uroporphyrinogen I => Coproporphyrinogen I. Uroporphyrinogen I <=> Coproporphyrinogen I + 4 CO2 (R04972, EC 4.1.1.37). Catalysed by uroporphyrinogen decarboxylase: hemE.
- Fe2+ => Fe3+. Oxygen + 4 Fe2+ + 4 H+ <=> 4 Fe3+ + 2 H2O (R00078, EC 1.16.3.1). Catalysed by bacterioferritin: bfr (R50072_24730).
- Heme => Heme O. Heme + H2O + trans,trans-Farnesyl diphosphate <=> Heme O + Diphosphate (R07411, EC 2.5.1.141). Catalysed by heme o synthase: cyoE (R50072_00340).
- Heme => Biliverdin-IX-delta + Fe2+. Heme + 3 Reduced acceptor + 3 Oxygen <=> Biliverdin-IX-delta + CO + Fe2+ + 3 Acceptor + 3 H2O (R11816, EC 1.14.99.58). Catalysed by heme oxygenase (biliverdin-IX-beta and delta-forming): hutZ (R50072_07270).
- Heme => Biliverdin-IX-beta + Fe2+. Heme + 3 Reduced acceptor + 3 Oxygen <=> Biliverdin-IX-beta + CO + Fe2+ + 3 Acceptor + 3 H2O (R11817, EC 1.14.99.58). Catalysed by heme oxygenase (biliverdin-IX-beta and delta-forming): hutZ.
- Cob(I)alamin => Cobamide coenzyme. ATP + Cob(I)alamin <=> Triphosphate + Cobamide coenzyme (R01492, EC 2.5.1.17). Catalysed by cob(I)alamin adenosyltransferase: cobO.
- Cobinamide => Adenosyl cobinamide. ATP + Cobinamide <=> Triphosphate + Adenosyl cobinamide (R07268, EC 2.5.1.17). Catalysed by cob(I)alamin adenosyltransferase: cobO.

The pathway described above: Porphyrin metabolism - Simiduia litorea
KEGG pathway slio00860
Class: Metabolism > Metabolism of cofactors and vitamins

Modules complete in this genome
- Heme biosynthesis, plants and bacteria, glutamate => heme (M00121)
